3,4-dihydroxybenzoate biosynthesis in Aspergillus coremiiformis

Class: Aromatic compound metabolism. Proteins placed by automatic annotation (unreviewed entries).

Sub-pathway: 3,4-dihydroxybenzoate from 3-dehydroquinate
Step 1 of 2: 3-dehydroquinate dehydratase (EC 4.2.1.10). Genes: qutE (BDV28DRAFT_138022, A0A5N6Z1L7)
  3-dehydroquinate = 3-dehydroshikimate + H2O [RHEA:21096]
